Ethanolamine degradation in Acetobacter ascendens

Class: Amine and polyamine degradation. Proteins placed by automatic annotation (unreviewed entries).

Member: ethanolamine ammonia-lyase (EC 4.3.1.7). Genes: eutC (A4S02_12880, A0A1D8QYU9), eutB (A4S02_12875, A0A1D8QYV9)
  ethanolamine = acetaldehyde + NH4(+) [RHEA:15313]
